# Polyketide sugar unit biosynthesis - Paracoccus suum
KEGG pathway pars00523
Organism: Paracoccus suum (Prokaryotes > Bacteria > Alphaproteobacteria > Paracoccus)
Projected from a reference pathway through KEGG orthologs, so not all of it need apply to this organism.
Only part of this genome's gene assignments is listed here.
Class: Metabolism > Metabolism of terpenoids and polyketides

[dTDP-L-Rha biosynthesis, Glc-1P => dTDP-L-Rha (module M00793, complete in this genome)]
Step 1: D-Glucose 1-phosphate => dTDP-glucose. dTTP + D-Glucose 1-phosphate <=> Diphosphate + dTDP-glucose (R02328, EC 2.7.7.24). Catalysed by glucose-1-phosphate thymidylyltransferase: rfbA (DRW48_13015).
Step 2: dTDP-glucose => dTDP-4-oxo-6-deoxy-D-glucose. dTDP-glucose <=> dTDP-4-oxo-6-deoxy-D-glucose + H2O (R06513, EC 4.2.1.46). Catalysed by dTDP-glucose 4,6-dehydratase: rfbB (DRW48_13025).
Step 3: dTDP-4-oxo-6-deoxy-D-glucose <=> dTDP-4-dehydro-beta-L-rhamnose (R06514, EC 5.1.3.13). Catalysed by dTDP-4-dehydrorhamnose 3,5-epimerase: rfbC (DRW48_13030).
Step 4: dTDP-4-dehydro-beta-L-rhamnose => dTDP-L-rhamnose. dTDP-L-rhamnose + NADP+ <=> dTDP-4-dehydro-beta-L-rhamnose + NADPH + H+ (R02777, EC 1.1.1.133). Catalysed by dTDP-4-dehydrorhamnose reductase: rfbD (DRW48_13020).

[Modules complete in this genome]
dTDP-L-Rha biosynthesis, Glc-1P => dTDP-L-Rha (M00793)
